(R)-pantothenate biosynthesis in Actinokineospora iranica

Class: Cofactor biosynthesis. Proteins placed by automatic annotation (unreviewed entries).

Sub-pathway: (R)-pantoate from 3-methyl-2-oxobutanoate
Step 1 of 2: 3-methyl-2-oxobutanoate hydroxymethyltransferase (EC 2.1.2.11). Genes: panB (SAMN05216174_10641, A0A1G6QYN7)
  (6R)-5,10-methylene-5,6,7,8-tetrahydrofolate + 3-methyl-2-oxobutanoate + H2O = 2-dehydropantoate + (6S)-5,6,7,8-tetrahydrofolate [RHEA:11824]

Sub-pathway: beta-alanine from L-aspartate
Step 1 of 1: aspartate 1-decarboxylase (EC 4.1.1.11). Genes: panD (SAMN05216174_11965, A0A1G6XYM6)
  L-aspartate + H(+) = beta-alanine + CO2 [RHEA:19497]

Sub-pathway: (R)-pantothenate from (R)-pantoate and beta-alanine
Step 1 of 1: pantoate--beta-alanine ligase (AMP-forming) (EC 6.3.2.1). Genes: panC (SAMN05216174_11964, A0A1G6XYA1)
  (R)-pantoate + beta-alanine + ATP = (R)-pantothenate + AMP + diphosphate + H(+) [RHEA:10912]
